A KEGG organism pathway
Organism: Solimonas sp. K1W22B-7 (Prokaryotes > Bacteria > other Gammaproteobacteria > Solimonas)
The steps and any description are KEGG's general ones. This genome's genes are matched to them by orthology.
Only part of this genome's gene assignments is listed here.

[Reactions]
* Acetyl-CoA <=> Acetoacetyl-CoA. 2 Acetyl-CoA <=> CoA + Acetoacetyl-CoA (R00238, EC 2.3.1.9). Catalysed by acetyl-CoA C-acetyltransferase: D0B54_03185, D0B54_04055, D0B54_05330, D0B54_05360, D0B54_06085, D0B54_09240, D0B54_16955, D0B54_16995, D0B54_18690, D0B54_18715, D0B54_19430, D0B54_21330, D0B54_21630, D0B54_21695.
* trans,trans-Farnesyl diphosphate => di-trans,poly-cis-Undecaprenyl diphosphate. trans,trans-Farnesyl diphosphate + 8 Isopentenyl diphosphate <=> di-trans,poly-cis-Undecaprenyl diphosphate + 8 Diphosphate (R06447, EC 2.5.1.31). Catalysed by undecaprenyl diphosphate synthase: uppS (D0B54_09885).

This pathway is Terpenoid backbone biosynthesis - Solimonas sp. K1W22B-7.
KEGG pathway sok00900
Class: Metabolism > Metabolism of terpenoids and polyketides
